XMP biosynthesis via salvage pathway in Blautia segnis

Class: Purine metabolism. Proteins placed by automatic annotation (unreviewed entries).

Sub-pathway: XMP from xanthine
Step 1 of 1: xanthine phosphoribosyltransferase (EC 2.4.2.22). Genes: xpt (H8S54_04825, A0A8I0DR50)
  XMP + diphosphate = xanthine + 5-phospho-alpha-D-ribose 1-diphosphate [RHEA:10800]
